MapMan bin: Protein homeostasis > autophagy > initiation complex > multifunctional scaffold component ATG11
Species: Solanum lycopersicum
Database: MapMan bin assignment (PLAZA 5.0)
Identifier: 19.3.1.3
Parent bin: Protein homeostasis > autophagy > initiation complex

Genes assigned to this bin (1):
- LOC101251393 (autophagy-related protein 11)
